RNA biosynthesis > RNA polymerase II-dependent transcription > transcription co-activation > TFIId complex > component TAF7
Oropetium thomaeum, MapMan bin assignment (PLAZA 5.0)

Identifier: 15.3.4.2.5
Parent bin: RNA biosynthesis > RNA polymerase II-dependent transcription > transcription co-activation > TFIId complex

Genes assigned to this bin (1):
- Ot_Chr3_g11777
